Amino acid metabolism > degradation > lysine > D-2-hydroxyglutarate synthase
Allium sativum, MapMan bin assignment (PLAZA 5.0)

Identifier: 4.2.4.3
Parent bin: Amino acid metabolism > degradation > lysine

Genes assigned to this bin (1):
- Asa1G01253
